Motor proteins - Prionailurus bengalensis (leopard cat)
KEGG pathway pbg04814
Organism: Prionailurus bengalensis (leopard cat) (Eukaryotes > Animals > Mammals > Carnivora)
The steps and any description are KEGG's general ones. This genome's genes are matched to them by orthology.
Class: Cellular Processes > Cell motility

Genes:
DCTN1 (122497034): dynactin subunit 1 isoform X1 [K04648]
ACTB (122471245): actin beta/gamma 1 [K05692]
ACTG1 (122485935): actin beta/gamma 1 [K05692]
MYL1 (122481722): myosin light chain 1 [K05738]
TNNC1 (122487308): troponin C, slow skeletal and cardiac muscles [K05865]
122481804: tubulin alpha-1B chain-like [K07374]
TUBB1 (122467213): tubulin beta [K07375]
TUBB6 (122470538): tubulin beta [K07375]
TUBB4B (122475297): tubulin beta [K07375]
TUBB4A (122486790): tubulin beta [K07375]
TUBB2B (122489288): tubulin beta [K07375]
122489290: tubulin beta [K07375]
TUBB (122489326): tubulin beta [K07375]
122494330: tubulin beta [K07375]
MYO3A (122473713): myosin-IIIa [K08834; EC 2.7.11.1]
MYO3B (122479493): myosin-IIIb [K08834; EC 2.7.11.1]
TPM3 (122475969): tropomyosin alpha-3 chain isoform X1 [K09290]
MYL2 (122470218): myosin regulatory light chain 2 [K10351]
MYH11 (122471630): myosin heavy chain 9/10/11/14 [K10352]
MYH9 (122473302): myosin heavy chain 9/10/11/14 [K10352]
MYH10 (122484939): myosin heavy chain 9/10/11/14 [K10352]
MYH14 (122493824): myosin heavy chain 9/10/11/14 [K10352]
ACTA1 (122492765): actin, alpha skeletal muscle [K10354]
MYO1E (122468576): unconventional myosin-Ie [K10356]
MYO1H (122470350): unconventional myosin-Ih [K10356]
MYO1A (122473798): unconventional myosin-Ia isoform X1 [K10356]
MYO1B (122481582): unconventional myosin-Ib isoform X1 [K10356]
MYO1C (122485121): unconventional myosin-Ic isoform X1 [K10356]
MYO1D (122485214): unconventional myosin-Id isoform X1 [K10356]
MYO1F (122486808): unconventional myosin-If [K10356]
MYO1G (122487639): unconventional myosin-Ig isoform X1 [K10356]
MYO5C (122468015): unconventional myosin-Vc [K10357]
MYO5A (122468631): unconventional myosin-Va isoform X1 [K10357]
MYO5B (122470763): unconventional myosin-Vb isoform X1 [K10357]
MYO6 (122489708): unconventional myosin-VI isoform X1 [K10358]
MYO7A (122483303): unconventional myosin-VIIa isoform X1 [K10359]
MYO9A (122467584): unconventional myosin-IXa isoform X1 [K10360]
MYO9B (122487047): unconventional myosin-IXb isoform X1 [K10360]
MYO15B (122484692): myosin XV [K10361]
MYO15A (122485041): myosin XV [K10361]
MYO18B (122470446): unconventional myosin-XVIIIb [K10362]
MYO18A (122485137): unconventional myosin-XVIIIa isoform X1 [K10362]
CAPZA3 (122472428): F-actin-capping protein subunit alpha-3 [K10364]
CAPZA1 (122480946): F-actin-capping protein subunit alpha-1 isoform X1 [K10364]
CAPZA2 (122488134): F-actin-capping protein subunit alpha-2 [K10364]
CAPZB (122480016): F-actin-capping protein subunit beta isoform X1 [K10365]
TNNI1 (122475631): troponin I, slow skeletal muscle [K10371]
TNNT1 (122493743): troponin T, slow skeletal muscle [K10372]
TPM2 (122474968): tropomyosin 2 [K10374]
TPM4 (122488668): tropomyosin 4 [K10375]
TUBG1 (122485615): tubulin gamma-1 chain [K10389]
122485616: tubulin gamma-2 chain isoform X1 [K10389]
TUBD1 (122485297): tubulin delta [K10390]
TUBE1 (122489880): tubulin epsilon [K10391]
KIF1A (122481994): kinesin family member 1 [K10392]
KIF1B (122482073): kinesin family member 1 [K10392]
KIF1C (122484810): kinesin family member 1 [K10392]
KIF24 (122474897): kinesin family member 2/24 [K10393]
KIF2C (122480408): kinesin family member 2/24 [K10393]
KIF2B (122485357): kinesin family member 2/24 [K10393]
KIF2A (122489340): kinesin family member 2/24 [K10393]
KIF3A (122487260): kinesin family member 3A [K10394]
KIF4A (122477695): kinesin family member 4 [K10395]
KIF5B (122473225): kinesin-1 heavy chain [K10396; EC 5.6.1.3]
KIF5A (122473819): kinesin heavy chain isoform X1 [K10396; EC 5.6.1.3]
KIF5C (122481319): kinesin heavy chain [K10396; EC 5.6.1.3]
KIF9 (122487200): kinesin family member 6/9 [K10397]
KIF6 (122489481): kinesin family member 6/9 [K10397]
KIF11 (122493030): kinesin family member 11 [K10398]
KIF12 (122475428): kinesin family member 12 [K10399]
KIF15 (122487155): kinesin family member 15 [K10400]
KIF18A (122483649): kinesin family member 18A [K10401]
KIF20A (122487847): kinesin-like protein KIF20A isoform X1 [K10402]
KIF20B (122493010): kinesin-like protein KIF20B isoform X1 [K10402]
KIF22 (122471463): kinesin family member 22 [K10403]
KIF26A (122467819): kinesin family member 26 [K10404]
KIF26B (122476557): kinesin family member 26 [K10404]
KIFC1 (122489406): kinesin family member C1 (minus-end-directed kinesin ATPase) [K10405; EC 5.6.1.4]
KIFC3 (122494261): kinesin family member C2/C3 [K10406]
KIFC2 (122495939): kinesin family member C2/C3 [K10406]
KLC1 (122467804): kinesin light chain [K10407]
KLC2 (122484499): kinesin light chain [K10407]
KLC4 (122489538): kinesin light chain [K10407]
KLC3 (122493887): kinesin light chain [K10407]
DNAH10 (122470914): dynein axonemal heavy chain [K10408]
DNAH3 (122471584): dynein axonemal heavy chain [K10408]
DNAH14 (122476432): dynein axonemal heavy chain [K10408]
DNAH5 (122480178): dynein axonemal heavy chain [K10408]
DNAH7 (122481595): dynein axonemal heavy chain [K10408]
DNAH2 (122484904): dynein axonemal heavy chain [K10408]
DNAH9 (122486020): dynein axonemal heavy chain [K10408]
DNAH17 (122486138): dynein axonemal heavy chain [K10408]
DNAH1 (122487303): dynein axonemal heavy chain [K10408]
DNAH12 (122487353): dynein axonemal heavy chain [K10408]
DNAH11 (122487984): dynein axonemal heavy chain [K10408]
DNAH8 (122489475): dynein axonemal heavy chain [K10408]
DNAH6 (122497090): dynein axonemal heavy chain [K10408]
DNAI1 (122475088): dynein axonemal intermediate chain 1 [K10409]
DNALI1 (122480297): dynein axonemal light intermediate chain 1 [K10410]
DNAL1 (122469303): dynein axonemal light chain 1 [K10411]
DNAL4 (122472767): dynein axonemal light chain 4 [K10412]
DYNC1H1 (122469556): cytoplasmic dynein 1 heavy chain 1 [K10413]
DYNC2H1 (122482894): cytoplasmic dynein 2 heavy chain 1 isoform X1 [K10414]
DYNC1I2 (122481452): cytoplasmic dynein 1 intermediate chain 2 isoform X1 [K10415]
DYNC1I1 (122487902): cytoplasmic dynein 1 intermediate chain 1 isoform X1 [K10415]
DYNC1LI1 (122492088): cytoplasmic dynein 1 light intermediate chain 1 [K10416]
DYNC1LI2 (122494344): cytoplasmic dynein 1 light intermediate chain 2 [K10416]
DYNC2LI1 (122467066): cytoplasmic dynein 2 light intermediate chain 1 [K10417]
DYNLL1 (122470308): dynein light chain 1, cytoplasmic [K10418]
DYNLL2 (122485331): dynein light chain 2, cytoplasmic [K10418]
DYNLRB2 (122494499): dynein light chain roadblock-type 2 [K10419]
DYNLRB1 (122497549): dynein light chain roadblock-type 1 isoform X1 [K10419]
DYNLT3 (122476870): dynein light chain Tctex-type 1/3 [K10420]
DYNLT1 (122490409): dynein light chain Tctex-type 1/3 [K10420]
DCTN2 (122473816): dynactin subunit 2 isoform X1 [K10424]
DCTN3 (122475336): dynactin 3 [K10425]
DCTN4 (122493342): dynactin subunit 4 isoform X1 [K10426]
DCTN5 (122471550): dynactin subunit 5 isoform X1 [K10427]
DCTN6 (122471732): dynactin subunit 6 isoform X1 [K10428]
DNAI2 (122485851): dynein axonemal intermediate chain 2 [K11143]
CENPE (122477874): centromere-associated protein E isoform X1 [K11498]
TNNC2 (122467339): troponin C, skeletal muscle [K12042]
TNNI2 (122484134): troponin I, fast skeletal muscle [K12043]
TNNI3 (122493744): troponin I, cardiac muscle [K12044]
TNNT2 (122476537): troponin T, cardiac muscle [K12045]
TNNT3 (122484132): troponin T, fast skeletal muscle [K12046]
ACTA2 (122493448): actin, aortic smooth muscle [K12313]
ACTC1 (122468819): actin, alpha cardiac muscle [K12314]
ACTG2 (122497021): actin, gamma-enteric smooth muscle [K12315]
MYO10 (122495120): myosin X [K12559]
MYL3 (122487194): myosin light chain 3 [K12749]
MYL4 (122485741): myosin light chain 4 [K12750]
MYL6 (122473755): myosin light chain 6 [K12751]
MYL6B (122473757): myosin light chain 6 [K12751]
MYL7 (122487626): myosin regulatory light chain 7 [K12754]
MYL9 (122496318): myosin regulatory light chain 9 [K12755]
MYL10 (122471330): myosin regulatory light chain 10 [K12756]
MYL11 (122471455): fast skeletal myosin light chain 2 [K12758]
STARD9 (122467644): StAR-related lipid transfer protein 9 [K16491]
HOOK3 (122472847): protein Hook homolog 3 isoform X1 [K16536]
ACTR1A (122493187): centractin [K16575]
ACTR1B (122496754): centractin [K16575]
ACTR10 (122469148): actin-related protein 10 [K16576]
BICDL1 (122470294): BICD family-like cargo adapter [K16756]
BICDL2 (122471774): BICD family-like cargo adapter [K16756]
KIF23 (122467600): kinesin-like protein KIF23 isoform X1 [K17387]
MYO16 (122484864): LOW QUALITY PROTEIN: unconventional myosin-XVI [K17481]
MYH6 (122468898): myosin heavy chain 6/7 [K17751]
122468899: myosin heavy chain 6/7 [K17751]
KIF13B (122474142): kinesin family member 13 [K17914]
KIF13A (122489198): kinesin family member 13 [K17914]
KIF14 (122475632): kinesin family member 14 [K17915]
KIF16B (122496588): kinesin family member 16B [K17916]
KIF25 (122490189): kinesin family member 25 [K18627]
KIF7 (122467572): kinesin-like protein KIF7 isoform X1 [K18806]
KIF3B (122496389): kinesin family member 3B [K20196]
KIF3C (122497378): kinesin family member 3C [K20197]
KIF17 (122480041): kinesin family member 17 [K20198]
MYO7B (122479464): LOW QUALITY PROTEIN: unconventional myosin-VIIb [K21868]
KIF21A (122473138): LOW QUALITY PROTEIN: kinesin-like protein KIF21A [K24185]
KIF21B (122476453): kinesin-like protein KIF21B isoform X1 [K24185]
KIF27 (122474474): kinesin family member 27 [K24186]
MYH1 (122484959): myosin-1 [K24220]
122484961: myosin-8 isoform X1 [K24220]
DNAI3 (122480714): dynein axonemal intermediate chain 3 [K24722]
DNAI4 (122480610): dynein axonemal intermediate chain 4 [K24723]
KIFAP3 (122476252): kinesin-associated protein 3 [K25388]
DYNLT2 (122490199): dynein light chain Tctex-type 2 [K25419]
DYNLT4 (122480413): dynein light chain Tctex-type 4 [K25420]
DYNLT5 (122480609): dynein light chain Tctex-type 5 [K25421]
MYO19 (122485273): myosin XIX [K25838]
KIF18B (122485698): kinesin family member 18B [K26156]
KIF19 (122485853): kinesin family member 19 [K26157]
